Pyruvate fermentation to lactate in Clostridium gasigenes

Class: Fermentation. Proteins placed by automatic annotation (unreviewed entries).

Sub-pathway: (S)-lactate from pyruvate
Step 1 of 1: L-lactate dehydrogenase (EC 1.1.1.27). Genes: ldh (SAMN04488529_101473, A0A1H0MJE8), ldh (SAMN04488529_1378, A0A1H0W882)
  (S)-lactate + NAD(+) = pyruvate + NADH + H(+) [RHEA:23444]
